Organism: Marinicauda salina. Proteins placed by automatic annotation (unreviewed entries).

Sub-pathway: dUMP from dCTP (dUTP route)
Step 2 of 2: dUTP diphosphatase (EC 3.6.1.23). Genes: dut (DDZ18_01440, A0A2U2BWC3)
  dUTP + H2O = dUMP + diphosphate + H(+) [RHEA:10248]

Pathway: dUMP biosynthesis (pyrimidine metabolism) in Marinicauda salina.
